AGORA2 Burkholderia cenocepacia MC0 3: genome-scale metabolic model of Burkholderia cenocepacia MC0 3 (version 2.01)
AGORA2 reconstructs the metabolism of human-associated microbes: drafts from KBase/ModelSEED refined with the DEMETER pipeline (Heinken et al. 2023, PMID 36658342).

The model has 2413 reactions, 2332 metabolites and 2131 genes. Metabolites by compartment: cytosol 1980, extracellular space 176, periplasm 176.

Subsystems (reactions, genes):
- Transport, periplasmatic: 371, 0
- Glycerophospholipid metabolism: 199, 91
- Exchange/demand reaction: 189, 121
- Fatty acid synthesis: 130, 108
- Xenobiotics metabolism: 91, 119
- Nucleotide interconversion: 75, 82
- Arginine and proline metabolism: 52, 115
- Valine, leucine, and isoleucine metabolism: 52, 131
- Cell wall biosynthesis: 37, 58
- Fatty acid oxidation: 35, 61
- Vitamin B12 metabolism: 33, 36
- Pyruvate metabolism: 30, 92
- Pentose phosphate pathway: 30, 54
- Methionine and cysteine metabolism: 30, 60
- Folate metabolism: 30, 42
- Lipopolysaccharide biosynthesis: 30, 34
- Flavonoid, isoflavonoid, and polyphenol metabolism: 30, 39
- Glycine, serine, alanine, and threonine metabolism: 29, 82
- Glycolysis/gluconeogenesis: 29, 83
- Pentose and glucuronate interconversions: 28, 47
- Reactions with no subsystem: 27, 26
- Glyoxylate and dicarboxylate metabolism: 26, 80
- Citric acid cycle: 25, 33
- Fructose and mannose metabolism: 25, 49
- Phenylalanine metabolism: 25, 63
- NAD metabolism: 25, 45
- Tyrosine metabolism: 24, 94
- Lysine metabolism: 23, 47
- Tryptophan metabolism: 22, 63
- Miscellaneous: 21, 76
- Histidine metabolism: 21, 59
- Terpenoid backbone biosynthesis: 21, 21
- Purine catabolism: 20, 42
- Aminosugar metabolism: 20, 33
- Ubiquinone and other terpenoid-quinone biosynthesis: 19, 18
- Pyrimidine catabolism: 18, 35
- Vitamin B6 metabolism: 18, 42
- Peptide metabolism: 18, 5
- Starch and sucrose metabolism: 17, 21
- Benzoate degradation: 16, 37
- Propanoate metabolism: 16, 54
- Glutathione metabolism: 16, 42
- Glutamate metabolism: 16, 22
- Butanoate metabolism: 15, 45
- Sulfur metabolism: 15, 52
- Steroid metabolism: 14, 20
- Alanine and aspartate metabolism: 14, 40
- Thiamine metabolism: 14, 20
- CoA synthesis: 13, 17
- Inositol phosphate metabolism: 13, 26
- Vitamin B2 metabolism: 13, 25
- Ascorbate and aldarate metabolism: 12, 27
- N-glycan degradation: 12, 11
- Purine synthesis: 12, 14
- Beta-alanine metabolism: 11, 43
- Aminobenzoate degradation: 11, 19
- Biotin metabolism: 11, 16
- Urea cycle: 10, 26
- Sphingolipid metabolism: 10, 5
- Nitrogen metabolism: 10, 12
- Galactose metabolism: 10, 16
- Drug metabolism: 9, 5
- Pyrimidine synthesis: 9, 20
- Heme synthesis: 9, 10
- Others: 8, 21
- Methane metabolism: 6, 11
- Glucosinolate biosynthesis: 6, 1
- Cholesterol metabolism: 6, 11
- O-glycan degradation: 6, 3
- Vitamin A metabolism: 6, 26
- Nucleotide salvage pathway: 5, 9
- Nucleotide sugar metabolism: 5, 13
- Bile acid synthesis: 5, 25
- Unassigned: 5, 12
- Transport, extracellular: 4, 1
- Atrazine degradation: 4, 5
- Phenylpropanoid biosynthesis: 4, 2
- Squalene and cholesterol synthesis: 4, 7
- Naphthalene degradation: 4, 5
- Bile acid metabolism: 3, 12
- Geraniol degradation: 3, 16
- Fatty acid biosynthesis: 3, 12
- Taurine and hypotaurine metabolism: 3, 6
- Limonene and pinene degradation: 3, 3
- Porphyrin and chlorophyll metabolism: 3, 1
- ROS detoxification: 3, 20
- Biosynthesis of 12-, 14- and 16-membered macrolides: 2, 1
- Polycyclic aromatic hydrocarbon degradation: 2, 3
- Chlorocyclohexane and chlorobenzene degradation: 2, 1
- Zeatin biosynthesis: 2, 2
- Fluorobenzoate degradation: 2, 4
- Toluene degradation: 2, 13
- Carbon fixation pathways in prokaryotes: 2, 51
- Phosphonate and phosphinate metabolism: 2, 6
- Oxidative phosphorylation: 2, 4
- Cyanoamino acid metabolism: 2, 7
- Vitamin C metabolism: 2, 2
- Nicotine degradation: 2, 3
- Diterpenoid biosynthesis: 2, 2
- tRNA Charging: 2, 3
- Tetrahydrobiopterin metabolism: 2, 5
- Xylene degradation: 2, 2
- Histone phosphorylation: 2, 4
- Primary amine metabolism: 2, 10
- Isoquinoline alkaloid biosynthesis: 2, 5
- Selenoamino acid metabolism: 2, 7
- alpha-Linolenic acid metabolism: 1, 2
- Plant polysaccharide degradation: 1, 1
- Ether lipid metabolism: 1, 1
- Polyketide sugar unit biosynthesis: 1, 1
- Stilbene, coumarine and lignin synthesis: 1, 2
- C5-branched dibasic acid metabolism: 1, 2
- Caffeine metabolism: 1, 1
- Diphthamide synthesis: 1, 1
- Caprolactam degradation: 1, 1
- Heparan sulfate degradation: 1, 1
- Glycosphingolipid metabolism: 1, 1
- Arachidonic acid metabolism: 1, 1
- Biosynthesis of siderophore group nonribosomal peptides: 1, 6
- Alkaloid synthesis: 1, 1
- D-Arginine and D-ornithine metabolism: 1, 2
- Oxalate metabolism: 1, 2
- CoA catabolism: 1, 2
- Carbon fixation in photosynthetic organisms: 1, 2